# Cell wall organisation > lignin > monolignol biosynthesis > cinnamyl-alcohol dehydrogenase

Organism: Olea europaea
Source: MapMan bin assignment (PLAZA 5.0)

Genes assigned to this bin (3):
- Oeu010404.2
- Oeu017463.1
- Oeu018585.1

Identifier: 21.6.1.8
Parent bin: Cell wall organisation > lignin > monolignol biosynthesis
